EMBL GEMs Methyloceanibacter marginalis R 67177: Citric Acid Cycle
Organism: Methyloceanibacter marginalis R 67177
7 reactions and 8 genes.
The model file names no subsystems; reactions are grouped by the subsystem or pathway that their identifiers have in BiGG, VMH, KEGG or MetaCyc, so a group may be only a fragment of its pathway.

1. Fumarate reductase
   Fumarate + Menaquinol 8 -> Menaquinone 8 + Succinate  (cytosol)

2. Succinyl-CoA synthetase (ADP-forming), EC 6.2.1.5
   ATP + Coenzyme A + Succinate <-> ADP + Phosphate + Succinyl-CoA  (cytosol)
   Genes: (WP_069623008.1 and WP_069623009.1) or (WP_069623008.1 and WP_069623763.1) or (WP_069623009.1 and WP_069623762.1)

3. Fumarase, EC 4.2.1.2
   Fumarate + H2O <-> L-Malate  (cytosol)
   Genes: WP_069622686.1

4. Malate dehydrogenase, EC 1.1.1.37
   L-Malate + Nicotinamide adenine dinucleotide <-> H+ + Nicotinamide adenine dinucleotide - reduced + Oxaloacetate  (cytosol)
   Genes: WP_069623007.1

5. Citrate synthase, EC 2.3.3.3
   Acetyl-CoA + H2O + Oxaloacetate -> Citrate + Coenzyme A + H+  (cytosol)
   Genes: WP_069624613.1

6. Citrate lyase, EC 4.1.3.6
   Citrate -> Acetate + Oxaloacetate  (cytosol)

7. Isocitrate dehydrogenase (NADP), EC 1.1.1.42
   Isocitrate + Nicotinamide adenine dinucleotide phosphate <-> 2-Oxoglutarate + CO2 + Nicotinamide adenine dinucleotide phosphate - reduced  (cytosol)
   Genes: WP_083238248.1